Tetrahydrofolate biosynthesis in Capnocytophaga granulosa

Class: Cofactor biosynthesis. Proteins placed by automatic annotation (unreviewed entries).

Sub-pathway: 2-amino-4-hydroxy-6-hydroxymethyl-7,8-dihydropteridine diphosphate from 7,8-dihydroneopterin triphosphate
Step 3 of 4: dihydroneopterin aldolase (EC 4.1.2.25). Genes: SAMN05444420_1072 (A0A1H2YDR2)
  7,8-dihydroneopterin = 6-hydroxymethyl-7,8-dihydropterin + glycolaldehyde [RHEA:10540]

Sub-pathway: 5,6,7,8-tetrahydrofolate from 7,8-dihydrofolate
Step 1 of 1: dihydrofolate reductase (EC 1.5.1.3). Genes: SAMN05444420_10479 (A0A1H2WG77)
  (6S)-5,6,7,8-tetrahydrofolate + NADP(+) = 7,8-dihydrofolate + NADPH + H(+) [RHEA:15009]

Not placed at a step:
Other members. Genes: SAMN05444420_102224 (A0A1H2TJX7)
